A KEGG organism pathway
Organism: Fulvivirga lutea (Prokaryotes > Bacteria > Bacteroidota > Fulvivirga)
Projected from a reference pathway through KEGG orthologs, so not all of it need apply to this organism.

Reactions:
- di-trans,poly-cis-Undecaprenyl diphosphate => di-trans,poly-cis-Undecaprenyl phosphate. di-trans,poly-cis-Undecaprenyl diphosphate + H2O <=> di-trans,poly-cis-Undecaprenyl phosphate + Orthophosphate (R05627, EC 3.6.1.27). Catalysed by undecaprenyl-diphosphatase: uppP (JR347_14815); undecaprenyl-diphosphatase: JR347_15090.
- UDP-N-acetyl-D-glucosamine + di-trans,poly-cis-Undecaprenyl phosphate => N-Acetyl-alpha-D-glucosaminyl-diphospho-ditrans,octacis-undecaprenol. UDP-N-acetyl-D-glucosamine + di-trans,poly-cis-Undecaprenyl phosphate <=> N-Acetyl-alpha-D-glucosaminyl-diphospho-ditrans,octacis-undecaprenol + UMP (R12859, EC 2.7.8.33). Catalysed by UDP-GlcNAc:undecaprenyl-phosphate/decaprenyl-phosphate GlcNAc-1-phosphate transferase: JR347_04780.

The pathway described above: Teichoic acid biosynthesis - Fulvivirga lutea
KEGG pathway fuv00552
Class: Metabolism > Glycan biosynthesis and metabolism
